Selenocompound metabolism - Terriglobus albidus
KEGG pathway talb00450
Organism: Terriglobus albidus (Prokaryotes > Bacteria > Acidobacteriota > Terriglobus)
The steps and any description are KEGG's general ones. This genome's genes are matched to them by orthology.
Class: Metabolism > Metabolism of other amino acids

## Reactions
- L-Selenocysteine => L-Alanine + Hydrogen selenide. L-Selenocysteine + Reduced acceptor <=> Hydrogen selenide + L-Alanine + Acceptor (R03599, EC 4.4.1.16). Catalysed by cysteine desulfurase / selenocysteine lyase: sufS (FTW19_15045).
- L-Seryl-tRNA(Sec) + Selenophosphoric acid => L-Selenocysteinyl-tRNA(Sec). L-Seryl-tRNA(Sec) + Selenophosphoric acid <=> L-Selenocysteinyl-tRNA(Sec) + Orthophosphate (R08219, EC 2.9.1.1). Catalysed by L-seryl-tRNA(Ser) seleniumtransferase: FTW19_05100.
- Selenate => Adenylyl selenate. ATP + Selenate <=> Diphosphate + Adenylyl selenate (R04929, EC 2.7.7.4). Catalysed by sulfate adenylyltransferase subunit 1: cysN (FTW19_00855); sulfate adenylyltransferase subunit 2: cysD (FTW19_00850).
- Se-Methyl-L-selenocysteine => Methaneselenol. Se-Methyl-L-selenocysteine + H2O <=> Pyruvate + Ammonia + Methaneselenol (R09366, EC 4.4.1.1). Catalysed by cystathionine gamma-lyase: FTW19_00825, FTW19_06300.
- L-Selenocystathionine => Selenohomocysteine. L-Selenocystathionine + H2O <=> Selenohomocysteine + Ammonia + Pyruvate (R04941, EC 4.4.1.13). Catalysed by cysteine-S-conjugate beta-lyase: FTW19_00820.
- Selenohomocysteine => L-Selenomethionine. Selenohomocysteine + 5-Methyltetrahydropteroyltri-L-glutamate <=> L-Selenomethionine + Tetrahydropteroyltri-L-glutamate (R09365, EC 2.1.1.13, 2.1.1.14). Catalysed by 5-methyltetrahydrofolate--homocysteine methyltransferase: FTW19_23145, metH (FTW19_23150); 5-methyltetrahydropteroyltriglutamate--homocysteine methyltransferase: metE (FTW19_25075); methionine synthase / methylenetetrahydrofolate reductase (NADH): FTW19_24320.
- L-Selenomethionine => Methaneselenol. L-Selenomethionine + H2O <=> Methaneselenol + Ammonia + 2-Oxobutanoate (R04770, EC 4.4.1.1, 4.4.1.11). Catalysed by cystathionine gamma-lyase: FTW19_00825, FTW19_06300; methionine-gamma-lyase: FTW19_20960.
- L-Selenomethionine => Selenomethionyl-tRNA(Met). ATP + L-Selenomethionine + tRNA(Met) <=> AMP + Diphosphate + Selenomethionyl-tRNA(Met) (R04773, EC 6.1.1.10). Catalysed by methionyl-tRNA synthetase: metG (FTW19_24240).
- Selenite => Hydrogen selenide. Hydrogen selenide + 3 NADP+ + 3 H2O <=> Selenite + 3 NADPH + 5 H+ (R03596, EC 1.8.1.9). Catalysed by thioredoxin reductase (NADPH): FTW19_07525, FTW19_12730, trxB (FTW19_13615), trxB (FTW19_20635), FTW19_22590.
- Methylselenic acid => Methaneselenol. 2 NADPH + 2 H+ + Methylselenic acid <=> 2 NADP+ + 2 H2O + Methaneselenol (R09372, EC 1.8.1.9). Catalysed by thioredoxin reductase (NADPH): FTW19_07525, FTW19_12730, trxB, FTW19_22590.
